G1/S DNA Damage Checkpoints

Organism: Caenorhabditis elegans
Source: Reactome R-CEL-69615

Inferred computationally, by protein orthology, from the curated human pathway; names of forms and residue numbers follow that pathway's proteins.

Evidence (PubMed): 10229703, 26254915

Parent pathway: Cell Cycle Checkpoints
Contains the pathways:
- p53-Independent G1/S DNA Damage Checkpoint
- p53-Dependent G1/S DNA damage checkpoint

Members (sub-pathways included) (60): C44H4.6, F52C6.3, T07F10.5, T12C9.7, T24A6.1, cdc-25.1, cdc-25.2, cdc-25.3, cdc-25.4, cdk-2, chk-1, chk-2, chkr-2, cki-2, cul-1, cya-1, cye-1, gsk-3, gskl-1, kin-19, kin-20, lis-1, pas-1, pas-2, pas-3, pas-4, pas-5, pas-6, pbs-1, pbs-2, pbs-3, pbs-4, pbs-5, pbs-7, pmk-1, pmk-2, pmk-3, rbx-1, rpn-1, rpn-11, rpn-12, rpn-13, rpn-2, rpn-3, rpn-5, rpn-6.1, rpn-7, rpn-8, rpn-9, rpt-1, rpt-2, rpt-3, rpt-4, rpt-5, rpt-6, skr-1, ubq-1, ubq-2, wdr-5.2, wdr-5.3